Ccdc61
Organism: Mus musculus (translated from human by orthology)
Evidence: text mining, prediction, high-throughput screens or automatic expansion of pathway diagrams; not curated as such by hand
Identifier: Q3UJV1
Protein name: Centrosomal protein CCDC61

Text-mined or predicted regulation:
Fos (Protein c-Fos) regulates transcription of Ccdc61 [PAZAR, DoRothEA confidence D; PMID 20139302]
Transcription factors without a cited paper, each regulates transcription of Ccdc61: Cebpa [JASPAR, PAZAR, DoRothEA confidence C]; Cebpz, Klf5, Nrf1, Sp2 [ReMap, DoRothEA confidence D]; Ctcf, Egr1, Ets1, Stat1, Tfap2c [PAZAR, DoRothEA confidence D]; Irf3 [ARACNe-GTEx, ReMap, DoRothEA confidence C]; Sp1 [ENCODE-proximal]